MapMan bin: Cell wall organisation > sporopollenin > biosynthesis > tetraketide alpha-pyrone reductase (TKPR)
Species: Setaria italica
Database: MapMan bin assignment (PLAZA 5.0)
Identifier: 21.8.1.6
Parent bin: Cell wall organisation > sporopollenin > biosynthesis

Genes assigned to this bin (3):
- Seita.2G257600
- Seita.5G086600
- Seita.6G209600
